Reactions with no subsystem in unclassified Prevotella (metagenomic species pangenome msp_0599) (part 1 of 3)
Subsystem of Gut microbiome atlas model msp_0599, a genome-scale metabolic model of unclassified Prevotella (metagenomic species pangenome msp_0599). It holds 429 reactions.

- Phosphate + PPi → H2O + Triphosphate in the cytosol. Triphosphate phosphohydrolase (EC 3.6.1.25, 3.6.1.1), no gene assigned.
- AMP + H+ + Triphosphate ⇌ ADP + PPi in the cytosol. adenylate kinase (Inorganic triphosphate) (EC 2.7.4.3), no gene assigned.
- H2O + Adenosine 3-5-bisphosphate → Phosphate + AMP + H+ in the cytosol. Adenosine 3',5'-bisphosphate 3'(2')-phosphohydrolase (EC 3.1.3.7), no gene assigned.
- H2O + H+ + 2,3-Diaminopropionate → 2 NH3 + Pyruvate in the cytosol. 2,3-Diaminopropionate ammonia-lyase (EC 4.3.1.15), no gene assigned.
- H2O + Cystathionine ⇌ NH3 + Pyruvate + Homocysteine in the cytosol. Cystathionine L-homocysteine-lyase (deaminating) (EC 4.4.1.8), no gene assigned.
- TPP + ALCTT ⇌ Pyruvate + 2-Hydroxyethyl-ThPP in the cytosol. 2-Acetolactate pyruvate-lyase (carboxylating) (EC 2.2.1.6), no gene assigned.
- CoA + Pyruvate + Oxidizedferredoxin → CO2 + Acetyl-CoA + H+ + Reducedferredoxin in the cytosol. rxn05938 (EC 1.2.7.1), no gene assigned.
- Acetyl-CoA + Maltose → CoA + Acetyl-maltose in the cytosol. Acetyl-CoA:maltose O-acetyltransferase (EC 2.3.1.79), no gene assigned.
- Acetyl-CoA + Chloramphenicol → CoA + Chloramphenicol 3-acetate in the cytosol. Acetyl-CoA:chloramphenicol O3-acetyltransferase (EC 2.3.1.28), no gene assigned.
- Acetyl-CoA + Heparan sulfate alpha-D-glucosaminide ⇌ CoA + Heparan sulfate N-acetyl-alpha-D-glucosaminide in the cytosol. Acetyl-CoA:heparan-alpha-D-glucosaminide N-acetyltransferase (EC 2.3.1.78), no gene assigned.
- Acetyl-CoA + D-Glucose → CoA + 6-Acetyl-D-glucose in the cytosol. D-glucose O-acetyltransferase (EC 2.3.1.79), no gene assigned.
- Acetyl-CoA + Spermidine → CoA + H+ + N8-Acetylspermidine in the cytosol. Spermidine acetyltransferase (N8) (EC 2.3.1.57), no gene assigned.
- 6 NADPH + Acetyl-CoA + 8 H+ + 3 Malonyl-CoA → 2 H2O + 6 NADP + 4 CoA + 3 CO2 + octanoate in the cytosol. fatty acid synthase (n-C8:0), lumped reaction (EC 2.3.1.85), no gene assigned.
- ATP + CoA + H+ + octanoate → PPi + AMP + Octanoyl-CoA in the cytosol. fatty-acid-CoA ligase (octanoate transport via vectoral Co-A coupling) (EC 6.2.1.3), no gene assigned.
- 2 NADPH + 3 H+ + Malonyl-CoA + octanoate → H2O + 2 NADP + CoA + CO2 + Decanoate in the cytosol. fatty acid synthase (n-C10:0) (EC 2.3.1.85), no gene assigned.
- ATP + CoA + H+ + Decanoate → PPi + AMP + Decanoyl-CoA in the cytosol. fatty-acid-CoA ligase (decanoate transport via vectoral Co-A coupling) (EC 6.2.1.3), no gene assigned.
- 2 NADPH + 3 H+ + Malonyl-CoA + Decanoate → H2O + 2 NADP + CoA + CO2 + ddca in the cytosol. fatty acid synthase (n-C12:0) (EC 2.3.1.85), no gene assigned.
- ATP + CoA + H+ + ddca → PPi + AMP + Lauroyl-CoA in the cytosol. fatty-acid-CoA ligase (dodecanoate transport via vectoral Co-A coupling) (EC 6.2.1.3), no gene assigned.
- 2 NADPH + 3 H+ + Malonyl-CoA + ddca → H2O + 2 NADP + CoA + CO2 + Myristic acid in the cytosol. fatty acid synthase (n-C14:0) (EC 2.3.1.85), no gene assigned.
- 2 NADPH + 3 H+ + Malonyl-CoA + Myristic acid → H2O + 2 NADP + CoA + CO2 + Palmitate in the cytosol. fatty acid synthase (n-C16:0) (EC 2.3.1.85), no gene assigned.
- 2 NADPH + 3 H+ + Malonyl-CoA + Palmitate → H2O + 2 NADP + CoA + CO2 + ocdca in the cytosol. fatty acid synthase (n-C18:0) (EC 2.3.1.85), no gene assigned.
- ATP + CoA + H+ + ocdca → PPi + AMP + strcoa in the cytosol. fatty-acid-CoA ligase (octadecanoate transport via vectoral Co-A coupling) (EC 6.2.1.3), no gene assigned.
- Glycerol-3-phosphate + 0.1 Palmitoyl-CoA + 0.03 strcoa + 0.03 Myristoyl-CoA + 0.07 fa11coa + 0.17 fa12coa + 0.01 fa1coa + 0.2 fa3coa + 0.34 fa4coa + 0.05 fa6coa ⇌ CoA + 0.01 1ag3p_BS in the cytosol. G3POA_BS (EC 2.3.1.15), no gene assigned.
- Glycerol-3-phosphate + 0.1 Palmitoyl-CoA + 0.03 strcoa + 0.03 Myristoyl-CoA + 0.07 Iso-C17:0 CoA + 0.17 Anteiso-C17:0 CoA + 0.01 Iso-C14:0 CoA + 0.2 Iso-C15:0 CoA + 0.34 Anteiso-C15:0 CoA + 0.05 Iso-C16:0 CoA ⇌ CoA + 0.01 1ag3p_BS in the cytosol. glycerol-3-phosphate O-acyltransferase (EC 2.3.1.15), no gene assigned.
- strcoa + 1-octadecanoyl-sn-glycerol 3-phosphate → CoA + 1,2-dioctadecanoyl-sn-glycerol 3-phosphate in the cytosol. stearoyl-1-acylglycerol-3-phosphate O-acyltransferase (EC 2.3.1.51), no gene assigned.
- CTP + 1,2-dioctadecanoyl-sn-glycerol 3-phosphate ⇌ PPi + CDP-1,2-dioctadecanoylglycerol in the cytosol. CDP-diacylglycerol synthetase (n-C18:0) (EC 2.7.7.41), no gene assigned.
- Glycerol-3-phosphate + CDP-1,2-dioctadecanoylglycerol ⇌ CMP + Phosphatidylglycerophosphate dioctadecanoyl in the cytosol. Phosphatidylglycerol synthase (n-C18:0) (EC 2.7.8.5), no gene assigned.
- H2O + Phosphatidylglycerophosphate dioctadecanoyl → Phosphate + H+ + Phosphatidylglycerol dioctadecanoyl in the cytosol. phosphatidylglycerol phosphate phosphatase (n-C18:0) (EC 3.1.3.27), no gene assigned.
- L-Serine + CDP-1,2-dioctadecanoylglycerol → CMP + H+ + phosphatidylserine dioctadecanoyl in the cytosol. Phosphatidylserine syntase (n-C18:0) (EC 2.7.8.8), no gene assigned.
- 2 H+ + phosphatidylserine dioctadecanoyl ⇌ CO2 + phosphatidylethanolamine dioctadecanoyl in the cytosol. Phosphatidylserine decarboxylase (n-C18:0) (EC 4.1.1.65), no gene assigned.
- H2O + 1,2-dioctadecanoyl-sn-glycerol 3-phosphate → Phosphate + H+ + 1,2-Diacyl-sn-glycerol dioctadecanoyl in the cytosol. Phosphatidate phosphatase (n-C18:0) (EC 3.1.3.4), no gene assigned.
- ATP + 1,2-Diacyl-sn-glycerol dioctadecanoyl → ADP + 1,2-dioctadecanoyl-sn-glycerol 3-phosphate in the cytosol. diacylglycerol kinase (n-C18:0) (EC 2.7.1.107), no gene assigned.
- 6 NADPH + 9 H+ + 3 Malonyl-CoA + ocdca → 3 H2O + 6 NADP + 3 CoA + 3 CO2 + tetracosanoate in the cytosol. fatty acid synthase (n-C24:0), lumped reaction (EC 2.3.1.85), no gene assigned.
- 2 NADPH + 3 H+ + Malonyl-CoA + tetracosanoate → H2O + 2 NADP + CoA + CO2 + hexacosanoate in the cytosol. fatty acid synthase (n-C26:0) (EC 2.3.1.85), no gene assigned.
- ATP + CoA + H+ + hexacosanoate → PPi + AMP + Hexacosanoyl-CoA in the cytosol. fatty-acid--CoA ligase (n-C26:0), peroxisomal (EC 6.2.1.3), no gene assigned.
- ATP + CoA + H+ + tetracosanoate → PPi + AMP + Lignoceroyl-CoA in the cytosol. fatty-acid--CoA ligase (n-C24:0), peroxisomal (EC 6.2.1.3), no gene assigned.
- 2 Acetyl-CoA + Spermine → 2 CoA + 2 H+ + N1,N12-Diacetylspermine in the cytosol. Spermidine acetyltransferase (spermine) (EC 2.3.1.57), no gene assigned.
- Acetyl-CoA + 2-Oxoglutarate → CoA + H+ + trans-homoaconitate in the cytosol. alpha-ketoglutarate:CoA ligase (EC 4.1.3.-), no gene assigned.
- Acetyl-CoA + Phosphinothricin ⇌ CoA + N-Acetylphinothricin in the cytosol. acetyl-CoA:phosphinothricin N-acetyltransferase (EC 2.3.1.183), no gene assigned.
- 54.613 H2O + 59.98 ATP + 0.001787 NAD + 4.5e-05 NADH + 0.000335 NADPH + 0.000112 NADP + 0.000168 CoA + 0.01128 NH3 + 0.000223 FAD + 0.000223 Pyridoxal phosphate + 0.000223 S-Adenosyl-L-methionine + 0.000279 Acetyl-CoA + 0.2557 L-Glutamate + 0.000223 Heme + 0.003008 Mn2+ + 0.5953 Glycine + 0.003008 Zn2+ + 0.4991 L-Alanine + 0.2091 GTP + 0.3334 L-Lysine + 0.2342 L-Aspartate + 0.000223 GSH + 0.00376 Sulfate + 0.2874 L-Arginine + 0.1298 CTP + 0.2557 L-Glutamine + 0.2097 L-Serine + 0.000223 TPP + 0.003008 Cu2+ + 0.1493 L-Methionine + 0.1401 UTP + 0.004512 Ca2+ + 0.05523 L-Tryptophan + 0.18 L-Phenylalanine + 0.134 L-Tyrosine + 3.1e-05 Malonyl-CoA + 9.8e-05 Succinyl-CoA + 0.08899 L-Cysteine + 0.000223 Tetrahydrofolate + 0.004512 Cl- + 0.4378 L-Leucine + 0.02481 dATP + 0.03327 Putrescine + 0.0921 L-Histidine + 0.000223 5-10-Methylenetetrahydrofolate + 0.2148 L-Proline + 0.2342 L-Asparagine + 0.003008 Co2+ + 0.4119 L-Valine + 0.2465 L-Threonine + 0.000223 10-Formyltetrahydrofolate + 0.000223 Chorismate + 0.000223 Riboflavin + 0.02561 dGTP + 0.007519 Mg + 0.006744 Spermidine + 0.2823 L-Isoleucine + 0.000223 5-Methyltetrahydrofolate + 0.02561 dCTP + 0.02481 TTP + 0.000223 Siroheme + 5.5e-05 Bactoprenyl diphosphate + 0.006767 Fe2+ + 0.006767 fe3 + 0.001345 two linked disacharide tripeptide murein units (uncrosslinked, middle of chain) + 0.000605 two disacharide linked murein units, tripeptide crosslinked tetrapeptide (A2pm->D-ala) (middle of chain) + 0.005381 two linked disacharide tetrapeptide murein units (uncrosslinked, middle of chain) + 0.005448 two disacharide linked murein units, tetrapeptide corsslinked tetrapeptide (A2pm->D-ala) (middle of chain) + 0.000673 three disacharide linked murein units (tetrapeptide crosslinked tetrapeptide (A2pm->D-ala) & tetrapeptide corsslinked tetrapeptide (A2pm->D-ala)) (middle of chain) → 59.81 ADP + 58.8062 Phosphate + 0.7498 PPi + 59.81 H+ + Biomass in the cytosol. Biomass_Bacteria, no gene assigned.
- 2 L-Glutamate + Oxidizedferredoxin ⇌ 2-Oxoglutarate + L-Glutamine + 2 H+ + Reducedferredoxin in the cytosol. L-Glutamate:ferredoxin oxidoreductase (transaminating) (EC 1.4.7.1), no gene assigned.
- 2-Oxoglutarate + 4-Hydroxy-L-glutamate ⇌ L-Glutamate + 4-Hydroxy-2-oxoglutarate in the cytosol. 4-Hydroxy-L-glutamate:2-oxoglutarate aminotransferase (EC 2.6.1.23, 2.6.1.1), no gene assigned.
- ATP + L-Glutamate + 10-Formyltetrahydrofolate → ADP + Phosphate + H+ + 10-Formyl-THF-L-glutamate in the cytosol. 10-Formyltetrahydrofolate:L-glutamate ligase (ADP-forming) (EC 6.3.2.12, 6.3.2.17), no gene assigned.
- ATP + L-Glutamate + 10-Formyl-THF-L-glutamate → ADP + Phosphate + H+ + 10-Formyl-THF-polyglutamate in the cytosol. 10-Formyltetrahydrofolyl L-glutamate:L-glutamate gamma-ligase (EC 6.3.2.17), no gene assigned.
- CO2 + H+ + Succinyl-CoA + Reducedferredoxin ⇌ CoA + 2-Oxoglutarate + Oxidizedferredoxin in the cytosol. 2-oxoglutarate synthase (rev) (EC 1.2.7.3), no gene assigned.
- NADH + 2-Oxoglutarate + H+ → NAD + 2-Hydroxyglutarate in the cytosol. rxn11732 (EC 1.1.1.95), no gene assigned.
- CoA + 2-Oxobutyrate + Oxidizedferredoxin ⇌ CO2 + H+ + Propionyl-CoA + Reducedferredoxin in the cytosol. 2-oxobutanoate:ferredoxin 2-oxidoreductase (CoA-propionylating) (EC 1.2.7.1, 1.2.7.2), no gene assigned.
- CO2 + H+ + S-2-(Indol-3-yl)acetyl-CoA + Reducedferredoxin → CoA + Indolepyruvate + Oxidizedferredoxin in the cytosol. 3-(indol-3-yl)pyruvate:ferredoxin oxidoreductase (EC 1.2.7.8), no gene assigned.
- CoA + Pyruvate + FMN + H+ → CO2 + Acetyl-CoA + FMNH2 in the cytosol. PDH2 (EC 1.2.7.1), no gene assigned.
- 5-10-Methylenetetrahydrofolate + dUMP + FMNH2 ⇌ FMN + Tetrahydrofolate + dTMP in the cytosol. TMDSf (EC 2.1.1.45), no gene assigned.
- NAD + Tetrahydrofolate → NADH + 3 H+ + Folate in the cytosol. 5,6,7,8-Tetrahydrofolate:NAD+ oxidoreductase (EC 1.5.1.3), no gene assigned.
- NADP + Tetrahydrofolate → NADPH + 3 H+ + Folate in the cytosol. 5,6,7,8-Tetrahydrofolate:NADP+ oxidoreductase (EC 1.5.1.3), no gene assigned.
- Pyruvate + dCTP ⇌ Phosphoenolpyruvate + dCDP in the cytosol. rxn90004 (EC 2.7.1.40), no gene assigned.
- Phosphoenolpyruvate + CDP → Pyruvate + CTP in the cytosol. CTP:pyruvate O2-phosphotransferase (EC 2.7.1.40), no gene assigned.
- Pyruvate + TTP ⇌ Phosphoenolpyruvate + dTDP in the cytosol. rxn90005 (EC 2.7.1.40), no gene assigned.
- UDP + Phosphoenolpyruvate → Pyruvate + UTP in the cytosol. UTP:pyruvate O2-phosphotransferase (EC 2.7.1.40), no gene assigned.
- UTP + D-fructose-6-phosphate → UDP + D-fructose-1,6-bisphosphate in the cytosol. UTP:D-fructose-6-phosphate 1-phosphotransferase (EC 2.7.1.11), no gene assigned.
- UTP + Sedoheptulose7-phosphate → UDP + Sedoheptulose 1,7-bisphosphate in the cytosol. UTP:Sedoheptulose 7-phosphate 1-phosphotransferase (EC 2.7.1.11), no gene assigned.
- Phosphoenolpyruvate + IDP → Pyruvate + ITP in the cytosol. ITP:pyruvate O2-phosphotransferase (EC 2.7.1.40), no gene assigned.
- ITP + D-fructose-6-phosphate → IDP + D-fructose-1,6-bisphosphate in the cytosol. ITP:D-fructose-6-phosphate 1-phosphotransferase (EC 2.7.1.11), no gene assigned.
- AMP + ITP ⇌ ADP + IDP in the cytosol. adentylate kinase (ITP) (EC 2.7.4.3), no gene assigned.
- ITP + Sedoheptulose7-phosphate → IDP + Sedoheptulose 1,7-bisphosphate in the cytosol. ITP:Sedoheptulose 7-phosphate 1-phosphotransferase (EC 2.7.1.11), no gene assigned.
- CTP + D-fructose-6-phosphate → CDP + D-fructose-1,6-bisphosphate in the cytosol. CTP:D-fructose-6-phosphate 1-phosphotransferase (EC 2.7.1.11), no gene assigned.
- CTP + Sedoheptulose7-phosphate → CDP + Sedoheptulose 1,7-bisphosphate in the cytosol. CTP:Sedoheptulose 7-phosphate 1-phosphotransferase (EC 2.7.1.11), no gene assigned.
- CTP + 1,2-didodecanoyl-sn-glycerol 3-phosphate ⇌ PPi + CDP-1,2-didodecanoylglycerol in the cytosol. CDP-diacylglycerol synthetase (n-C12:0) (EC 2.7.7.41), no gene assigned.
- Glycerol-3-phosphate + CDP-1,2-didodecanoylglycerol ⇌ CMP + Phosphatidylglycerophosphate didodecanoyl in the cytosol. Phosphatidylglycerol synthase (n-C12:0) (EC 2.7.8.5), no gene assigned.
- H2O + Phosphatidylglycerophosphate didodecanoyl → Phosphate + H+ + Phosphatidylglycerol didodecanoyl in the cytosol. phosphatidylglycerol phosphate phosphatase (n-C14:0) (EC 3.1.3.27), no gene assigned.
- L-Serine + CDP-1,2-didodecanoylglycerol → CMP + H+ + phosphatidylserine didodecanoyl in the cytosol. Phosphatidylserine syntase (n-C12:0) (EC 2.7.8.8), no gene assigned.
- 2 H+ + phosphatidylserine didodecanoyl ⇌ CO2 + phosphatidylethanolamine didodecanoyl in the cytosol. Phosphatidylserine decarboxylase (n-C12:0) (EC 4.1.1.65), no gene assigned.
- CTP + 1,2-ditetradecanoyl-sn-glycerol 3-phosphate ⇌ PPi + CDP-1,2-ditetradecanoylglycerol in the cytosol. CDP-diacylglycerol synthetase (n-C14:0) (EC 2.7.7.41), no gene assigned.
- Glycerol-3-phosphate + CDP-1,2-ditetradecanoylglycerol ⇌ CMP + Phosphatidylglycerophosphate ditetradecanoyl in the cytosol. Phosphatidylglycerol synthase (n-C14:0) (EC 2.7.8.5), no gene assigned.
- H2O + Phosphatidylglycerophosphate ditetradecanoyl → Phosphate + H+ + Phosphatidylglycerol ditetradecanoyl in the cytosol. phosphatidylglycerol phosphate phosphatase (n-C14:0) (EC 3.1.3.27), no gene assigned.
- L-Serine + CDP-1,2-ditetradecanoylglycerol → CMP + H+ + phosphatidylserine ditetradecanoyl in the cytosol. Phosphatidylserine syntase (n-C14:0) (EC 2.7.8.8), no gene assigned.
- 2 H+ + phosphatidylserine ditetradecanoyl ⇌ CO2 + phosphatidylethanolamine ditetradecanoyl in the cytosol. Phosphatidylserine decarboxylase (n-C14:0) (EC 4.1.1.65), no gene assigned.
- CTP + 1,2-ditetradec-7-enoyl-sn-glycerol 3-phosphate ⇌ PPi + CDP-1,2-ditetradec-7-enoylglycerol in the cytosol. CDP-diacylglycerol synthetase (n-C14:1) (EC 2.7.7.41), no gene assigned.
- Glycerol-3-phosphate + CDP-1,2-ditetradec-7-enoylglycerol ⇌ CMP + Phosphatidylglycerophosphate ditetradec-7-enoyl in the cytosol. Phosphatidylglycerol synthase (n-C14:1) (EC 2.7.8.5), no gene assigned.
- H2O + Phosphatidylglycerophosphate ditetradec-7-enoyl → Phosphate + H+ + Phosphatidylglycerol ditetradec-7-enoyl in the cytosol. phosphatidylglycerol phosphate phosphatase (n-C14:1) (EC 3.1.3.27), no gene assigned.
- L-Serine + CDP-1,2-ditetradec-7-enoylglycerol → CMP + H+ + phosphatidylserine ditetradec-7-enoyl in the cytosol. Phosphatidylserine syntase (n-C14:1) (EC 2.7.8.8), no gene assigned.
- 2 H+ + phosphatidylserine ditetradec-7-enoyl ⇌ CO2 + phosphatidylethanolamine ditetradec-7-enoyl in the cytosol. Phosphatidylserine decarboxylase (n-C14:1) (EC 4.1.1.65), no gene assigned.
- CTP + 1,2-dihexadecanoyl-sn-glycerol 3-phosphate ⇌ PPi + CDP-1,2-dihexadecanoylglycerol in the cytosol. CDP-diacylglycerol synthetase (n-C16:0) (EC 2.7.7.41), no gene assigned.
- Glycerol-3-phosphate + CDP-1,2-dihexadecanoylglycerol → CMP + Phosphatidylglycerophosphate dihexadecanoyl in the cytosol. Phosphatidylglycerol synthase (n-C16:0) (EC 2.7.8.5), no gene assigned.
- H2O + Phosphatidylglycerophosphate dihexadecanoyl → Phosphate + H+ + Phosphatidylglycerol dihexadecanoyl in the cytosol. phosphatidylglycerol phosphate phosphatase (n-C16:0) (EC 3.1.3.27), no gene assigned.
- L-Serine + CDP-1,2-dihexadecanoylglycerol → CMP + H+ + phosphatidylserine dihexadecanoyl in the cytosol. Phosphatidylserine syntase (n-C16:0) (EC 2.7.8.8), no gene assigned.
- 2 H+ + phosphatidylserine dihexadecanoyl ⇌ CO2 + phosphatidylethanolamine dihexadecanoyl in the cytosol. Phosphatidylserine decarboxylase (n-C16:0) (EC 4.1.1.65), no gene assigned.
- CTP + 1,2-dihexadec-9-enoyl-sn-glycerol 3-phosphate ⇌ PPi + CDP-1,2-dihexadec-9-enoylglycerol in the cytosol. CDP-diacylglycerol synthetase (n-C16:1) (EC 2.7.7.41), no gene assigned.
- Glycerol-3-phosphate + CDP-1,2-dihexadec-9-enoylglycerol ⇌ CMP + Phosphatidylglycerophosphate dihexadec-9-enoyl in the cytosol. Phosphatidylglycerol synthase (n-C16:1) (EC 2.7.8.5), no gene assigned.
- H2O + Phosphatidylglycerophosphate dihexadec-9-enoyl → Phosphate + H+ + Phosphatidylglycerol dihexadec-9-enoyl in the cytosol. phosphatidylglycerol phosphate phosphatase (n-C16:1) (EC 3.1.3.27), no gene assigned.
- L-Serine + CDP-1,2-dihexadec-9-enoylglycerol → CMP + H+ + phosphatidylserine dihexadec-9-enoyl in the cytosol. Phosphatidylserine syntase (n-C16:1) (EC 2.7.8.8), no gene assigned.
- 2 H+ + phosphatidylserine dihexadec-9-enoyl ⇌ CO2 + phosphatidylethanolamine dihexadec-9enoyl in the cytosol. Phosphatidylserine decarboxylase (n-C16:1) (EC 4.1.1.65), no gene assigned.
- CTP + 1,2-dioctadec-11-enoyl-sn-glycerol 3-phosphate ⇌ PPi + CDP-1,2-dioctadec-11-enoylglycerol in the cytosol. CDP-diacylglycerol synthetase (n-C18:1) (EC 2.7.7.41), no gene assigned.
- Glycerol-3-phosphate + CDP-1,2-dioctadec-11-enoylglycerol ⇌ CMP + Phosphatidylglycerophosphate dioctadec-11-enoyl in the cytosol. Phosphatidylglycerol synthase (n-C18:1) (EC 2.7.8.5), no gene assigned.
- H2O + Phosphatidylglycerophosphate dioctadec-11-enoyl → Phosphate + H+ + Phosphatidylglycerol dioctadec-11-enoyl in the cytosol. phosphatidylglycerol phosphate phosphatase (n-C18:1) (EC 3.1.3.27), no gene assigned.
- L-Serine + CDP-1,2-dioctadec-11-enoylglycerol → CMP + H+ + phosphatidylserine dioctadec-11-enoyl in the cytosol. Phosphatidylserine syntase (n-C18:1) (EC 2.7.8.8), no gene assigned.
- 2 H+ + phosphatidylserine dioctadec-11-enoyl ⇌ CO2 + phosphatidylethanolamine dioctadec-11-enoyl in the cytosol. Phosphatidylserine decarboxylase (n-C18:1) (EC 4.1.1.65), no gene assigned.
- CTP + flavodoxin (reduced) ⇌ H2O + dCTP + flavodoxin (oxidized) in the cytosol. ribonucleoside-triphosphate reductase (CTP) (flavodoxin), no gene assigned.
- NADPH + H+ + flavodoxin (oxidized) ⇌ NADP + flavodoxin (reduced) in the cytosol. flavodoxin reductase (NADPH) (EC 1.18.1.2), no gene assigned.
- ATP + flavodoxin (reduced) ⇌ H2O + dATP + flavodoxin (oxidized) in the cytosol. ribonucleoside-triphosphate reductase (ATP) (flavodoxin), no gene assigned.
- H+ + dATP + 3-Phosphoglycerate ⇌ dADP + 1,3-Bisphospho-D-glycerate in the cytosol. rxn90003 (EC 2.7.2.3), no gene assigned.
- H+ + 3-Phosphoglycerate + dGTP ⇌ 1,3-Bisphospho-D-glycerate + dGDP in the cytosol. rxn90002 (EC 2.7.2.3), no gene assigned.
- CTP + Mevalonic acid → CDP + 5-phosphomevalonate in the cytosol. mevalonate kinase (ctp) (EC 2.7.1.36), no gene assigned.
- CTP + L-Cysteine + 4-phosphopantothenate → Phosphate + H+ + CDP + (R)-4'-Phosphopantothenoyl-L-cysteine in the cytosol. phosphopantothenate-cysteine ligase (EC 6.3.2.5), no gene assigned.
- CTP + 1,2-diisoheptadecanoyl-sn-glycerol 3-phosphate ⇌ PPi + CDP-1,2-diisoheptadecanoylglycerol in the cytosol. isoheptadecanoyl-phosphatidate cytidylyltransferase (EC 2.7.7.41), no gene assigned.
- L-Serine + CDP-1,2-diisoheptadecanoylglycerol → CMP + H+ + Diisoheptadecanoylphosphatidylserine in the cytosol. isoheptadecanoyl-CDPdiacylglycerol-serine O-phosphatidyltransferase (EC 2.7.8.8), no gene assigned.
- Glycerol-3-phosphate + CDP-1,2-diisoheptadecanoylglycerol → CMP + Diisoheptadecanoylphosphatidylglycerophosphate in the cytosol. isoheptadecanoyl-CDPdiacylglycerol:sn-glycerol-3-phosphate 3-phosphatidyltransferase (EC 2.7.8.5), no gene assigned.
- H2O + Diisoheptadecanoylphosphatidylglycerophosphate → Phosphate + H+ + Diisoheptadecanoylphosphatidylglycerol in the cytosol. isoheptadecanoyl-Phosphatidylglycerophosphate phosphohydrolase (EC 3.1.3.27), no gene assigned.
- CTP + 1,2-dianteisoheptadecanoyl-sn-glycerol 3-phosphate ⇌ PPi + CDP-1,2-dianteisoheptadecanoylglycerol in the cytosol. anteisoheptadecanoyl-phosphatidate cytidylyltransferase (EC 2.7.7.41), no gene assigned.
- L-Serine + CDP-1,2-dianteisoheptadecanoylglycerol → CMP + H+ + Dianteisoheptadecanoylphosphatidylserine in the cytosol. anteisoheptadecanoyl-CDPdiacylglycerol-serine O-phosphatidyltransferase (EC 2.7.8.8), no gene assigned.
- Glycerol-3-phosphate + CDP-1,2-dianteisoheptadecanoylglycerol → CMP + Dianteisoheptadecanoylphosphatidylglycerophosphate in the cytosol. anteisoheptadecanoyl-CDPdiacylglycerol:sn-glycerol-3-phosphate 3-phosphatidyltransferase (EC 2.7.8.5), no gene assigned.
- H2O + Dianteisoheptadecanoylphosphatidylglycerophosphate → Phosphate + H+ + Dianteisoheptadecanoylphosphatidylglycerol in the cytosol. anteisoheptadecanoyl-Phosphatidylglycerophosphate phosphohydrolase (EC 3.1.3.27), no gene assigned.
- CTP + 1,2-diisotetradecanoyl-sn-glycerol 3-phosphate ⇌ PPi + CDP-1,2-diisotetradecanoylglycerol in the cytosol. isotetradecanoyl-phosphatidate cytidylyltransferase (EC 2.7.7.41), no gene assigned.
- L-Serine + CDP-1,2-diisotetradecanoylglycerol → CMP + H+ + Diisotetradecanoylphosphatidylserine in the cytosol. isotetradecanoyl-CDPdiacylglycerol-serine O-phosphatidyltransferase (EC 2.7.8.8), no gene assigned.
- Glycerol-3-phosphate + CDP-1,2-diisotetradecanoylglycerol → CMP + Diisotetradecanoylphosphatidylglycerophosphate in the cytosol. isotetradecanoyl-CDPdiacylglycerol:sn-glycerol-3-phosphate 3-phosphatidyltransferase (EC 2.7.8.5), no gene assigned.
- H2O + Diisotetradecanoylphosphatidylglycerophosphate → Phosphate + H+ + Diisotetradecanoylphosphatidylglycerol in the cytosol. isotetradecanoyl-Phosphatidylglycerophosphate phosphohydrolase (EC 3.1.3.27), no gene assigned.
- CTP + 1,2-diisopentadecanoyl-sn-glycerol 3-phosphate ⇌ PPi + CDP-1,2-diisopentadecanoylglycerol in the cytosol. isopentadecanoyl-phosphatidate cytidylyltransferase (EC 2.7.7.41), no gene assigned.
- L-Serine + CDP-1,2-diisopentadecanoylglycerol → CMP + H+ + Diisopentadecanoylphosphatidylserine in the cytosol. isopentadecanoyl-CDPdiacylglycerol-serine O-phosphatidyltransferase (EC 2.7.8.8), no gene assigned.
- Glycerol-3-phosphate + CDP-1,2-diisopentadecanoylglycerol → CMP + Diisopentadecanoylphosphatidylglycerophosphate in the cytosol. isopentadecanoyl-CDPdiacylglycerol:sn-glycerol-3-phosphate 3-phosphatidyltransferase (EC 2.7.8.5), no gene assigned.
- H2O + Diisopentadecanoylphosphatidylglycerophosphate → Phosphate + H+ + Diisopentadecanoylphosphatidylglycerol in the cytosol. isopentadecanoyl-Phosphatidylglycerophosphate phosphohydrolase (EC 3.1.3.27), no gene assigned.
- CTP + 1,2-dianteisopentadecanoyl-sn-glycerol 3-phosphate ⇌ PPi + CDP-1,2-dianteisopentadecanoylglycerol in the cytosol. anteisopentadecanoyl-phosphatidate cytidylyltransferase (EC 2.7.7.41), no gene assigned.
- L-Serine + CDP-1,2-dianteisopentadecanoylglycerol → CMP + H+ + Dianteisopentadecanoylphosphatidylserine in the cytosol. anteisopentadecanoyl-CDPdiacylglycerol-serine O-phosphatidyltransferase (EC 2.7.8.8), no gene assigned.
- Glycerol-3-phosphate + CDP-1,2-dianteisopentadecanoylglycerol → CMP + Dianteisopentadecanoylphosphatidylglycerophosphate in the cytosol. anteisopentadecanoyl-CDPdiacylglycerol:sn-glycerol-3-phosphate 3-phosphatidyltransferase (EC 2.7.8.5), no gene assigned.
- H2O + Dianteisopentadecanoylphosphatidylglycerophosphate → Phosphate + H+ + Dianteisopentadecanoylphosphatidylglycerol in the cytosol. anteisopentadecanoyl-Phosphatidylglycerophosphate phosphohydrolase (EC 3.1.3.27), no gene assigned.
- CTP + 1,2-diisohexadecanoyl-sn-glycerol 3-phosphate ⇌ PPi + CDP-1,2-diisohexadecanoylglycerol in the cytosol. isohexadecanoyl-phosphatidate cytidylyltransferase (EC 2.7.7.41), no gene assigned.
- L-Serine + CDP-1,2-diisohexadecanoylglycerol → CMP + H+ + Diisohexadecanoylphosphatidylserine in the cytosol. isohexadecanoyl-CDPdiacylglycerol-serine O-phosphatidyltransferase (EC 2.7.8.8), no gene assigned.
- Glycerol-3-phosphate + CDP-1,2-diisohexadecanoylglycerol → CMP + Diisohexadecanoylphosphatidylglycerophosphate in the cytosol. isohexadecanoyl-CDPdiacylglycerol:sn-glycerol-3-phosphate 3-phosphatidyltransferase (EC 2.7.8.5), no gene assigned.
- H2O + Diisohexadecanoylphosphatidylglycerophosphate → Phosphate + H+ + Diisohexadecanoylphosphatidylglycerol in the cytosol. isohexadecanoyl-Phosphatidylglycerophosphate phosphohydrolase (EC 3.1.3.27), no gene assigned.
- 2-Oxobutyrate + 2-Hydroxyethyl-ThPP → TPP + 2-Aceto-2-hydroxybutanoate in the cytosol. (S)-2-Aceto-2-hydroxybutanoate pyruvate-lyase (carboxylating) (EC 2.2.1.6), no gene assigned.
- TPP + D-Xylulose5-phosphate ⇌ Glyceraldehyde3-phosphate + 2-(1,2-Dihydroxyethyl)-TPP in the cytosol. D-xylulose-5-phosphate:thiamin diphosphate (EC 2.2.1.1, 2.2.1.3), no gene assigned.
- TPP + Sedoheptulose7-phosphate ⇌ ribose-5-phosphate + 2-(1,2-Dihydroxyethyl)-TPP in the cytosol. D-Sedoheptulose-7-phosphate:thiamin diphosphate (EC 2.2.1.1), no gene assigned.
- 2 H2O + TPP → 2 Phosphate + 2 H+ + Thiamin in the cytosol. thiamin diphosphatase, extracellular (EC 3.1.3.2), no gene assigned.
- ATP + D-Fructose → ADP + D-fructose-6-phosphate in the cytosol. ATP:D-fructose 6-phosphotransferase (EC 2.7.1.1, 2.7.1.4), no gene assigned.
- PPi + D-fructose-6-phosphate → Phosphate + H+ + D-fructose-1,6-bisphosphate in the cytosol. Pyrophosphate:D-fructose-6-phosphate 1-phosphotransferase (EC 2.7.1.90), no gene assigned.
- D-glucose-6-phosphate ⇌ D-fructose-6-phosphate in the cytosol. D-Glucose-6-phosphate ketol-isomerase (EC 5.3.1.9), no gene assigned.
- D-mannose-6-phosphate ⇌ D-fructose-6-phosphate in the cytosol. D-Mannose-6-phosphate ketol-isomerase (EC 5.3.1.8), no gene assigned.
- NADP + trans-1,2-Dihydrobenzene-1,2-diol → NADPH + H+ + Catechol in the cytosol. trans-1,2-dihydrobenzene-1,2-diol:NADP+ oxidoreductase (EC 1.3.1.20), no gene assigned.
- H2O + Glycerophosphodiester → Alcohol + Glycerol-3-phosphate in the cytosol. Glycerophosphodiester glycerophosphohydrolase (EC 3.1.4.46), no gene assigned.
- Glycerol-3-phosphate + Dodecanoyl-ACP → ACP + 1-dodecanoyl-sn-glycerol 3-phosphate in the cytosol. glycerol-3-phosphate acyltransferase (C12:0) (EC 2.3.1.15), no gene assigned.